NLRP9
Organism: Homo sapiens
Evidence: text mining, prediction, high-throughput screens or automatic expansion of pathway diagrams; not curated as such by hand
Identifier: Q7RTR0
Protein name: NACHT, LRR and PYD domains-containing protein 9

Text-mined or predicted regulation:
Transcription factors without a cited paper, each regulates transcription of NLRP9: CTCF, EGR1, MITF [PAZAR, DoRothEA confidence D]

Intercellular roles and location: intracellular, receptor